RNA degradation - Crossiella sp. CA-258035
KEGG pathway cros03018
Organism: Crossiella sp. CA-258035 (Prokaryotes > Bacteria > Actinomycetota > Crossiella)
Projected from a reference pathway through KEGG orthologs, so not all of it need apply to this organism.
Class: Genetic Information Processing > Folding, sorting and degradation

## Genes
N8J89_07145: translation initiation factor IF-2 N-terminal domain-containing protein [K08300; EC 3.1.26.12]
eno (N8J89_37475): phosphopyruvate hydratase [K01689; EC 4.2.1.11]
N8J89_33100: polyribonucleotide nucleotidyltransferase [K00962; EC 2.7.7.8]
N8J89_07180: RecQ family ATP-dependent DNA helicase [K03654; EC 5.6.2.4]
N8J89_14220: RecQ family ATP-dependent DNA helicase [K03654; EC 5.6.2.4]
recQ (N8J89_31375): DNA helicase RecQ [K03654; EC 5.6.2.4]
rho (N8J89_25350): transcription termination factor Rho [K03628]
rho (N8J89_35305): transcription termination factor Rho [K03628]
N8J89_33020: ribonuclease J [K12574; EC 3.1.-.-]
dnaK (N8J89_40575): molecular chaperone DnaK [K04043]
groL (N8J89_02445): chaperonin GroEL [K04077; EC 5.6.1.7]
groL (N8J89_38045): chaperonin GroEL [K04077; EC 5.6.1.7]
N8J89_34260: RNA degradosome polyphosphate kinase [K00937; EC 2.7.4.1]
N8J89_41585: CCA tRNA nucleotidyltransferase [K00974; EC 2.7.7.72, 3.1.3.-, 3.1.4.-]
